Glyoxylate and dicarboxylate metabolism in Erwinia typographi

Class: Carbohydrate metabolism. Proteins placed by automatic annotation (unreviewed entries).

Member: 2-dehydro-3-deoxy-phosphogluconate aldolase (EC 4.1.2.14). Genes: NG99_20140 (A0A0A3YQQ3), NG99_25210 (A0A0A3ZLH1)
  2-dehydro-3-deoxy-6-phospho-D-gluconate = D-glyceraldehyde 3-phosphate + pyruvate [RHEA:17089]
